# Kariminejad neurodevelopmental syndrome

Organism: Mus musculus
Source: Rat Genome Database disease ontology annotations
Evidence codes: ISO sequence orthology

An autosomal recessive intellectual developmental disorder characterized by global developmental delay with delayed walking by a few years, speech delay, and impaired intellectual development that has material basis in homozygous mutation in the RBSN gene on chromosome 3p25.

Genes annotated directly (1):
- Rbsn (rabenosyn, RAB effector): ISO from ClinVar; ISO from OMIM

Identifier: DOID:0061158
Synonyms: KAREVS; KARIMINEJAD-REVERSADE NEURODEVELOPMENTAL SYNDROME
Parent terms: is a autosomal recessive intellectual developmental disorder
